PlantSEED subsystem: Xylose utilization

Organism: Zea mays. PlantSEED functional roles with their genes and reactions; genes were assigned by protein similarity to curated Arabidopsis enzymes.

Xylose isomerase (EC 5.3.1.5)
  genes: LOC100194128 (GRMZM2G081682_P01), LOC100194385 (GRMZM2G005493_P01)
  alpha-D-Xylose <=> D-Lyxulose
  beta-D-Xylose <=> D-Lyxulose
Xylulose kinase (EC 2.7.1.17)
  genes: LOC100282641 (GRMZM2G141510_P01), LOC100382087 (GRMZM2G166245_P02)
  ATP + D-Lyxulose <=> ADP + H+ + D-Xylulose5-phosphate

Class: Carbohydrates

MetaCyc pathways covered: D-xylose degradation I